Organism: Candidatus Woesearchaeota archaeon, genome GCA_020343615.1 (Other_Archaea); 2 of 6 orthologous groups of one pathway present.

- GdhA, Glutamate dehydrogenase (COG0334; EC 1.4.1.2;EC 1.4.1.4): JSW73_02560 (UCD04490.1, 403 aa)
  L-glutamate + NAD(+) + H2O = 2-oxoglutarate + NH4(+) + NADH + H(+); L-glutamate + NADP(+) + H2O = 2-oxoglutarate + NH4(+) + NADPH + H(+)
- GlnA, Glutamine synthetase (COG0174; EC 6.3.1.2): JSW73_03405 (UCD03559.1, 438 aa)
  L-glutamate + NH4(+) + ATP = L-glutamine + ADP + phosphate + H(+)
Not found in this genome: GltB1 (COG0067), GltB2 (COG0069), GltB3 (COG0070), GltD (COG0493)

Pathway or system: Glutamine biosynthesis.
